A KEGG organism pathway
Organism: Capsella rubella (pink shepherd's-purse) (Eukaryotes > Plants > Eudicots > Mustard family)
Derived from the reference map by orthology, which does not show that the pathway is active here.

## Genes
* 111829020: 28S ribosomal RNA [K01982]
* 111832217: 28S ribosomal RNA [K01982]
* 111828555: 5S ribosomal RNA [K01981]
* 111829001: 5S ribosomal RNA [K01981]
* 111829247: 5S ribosomal RNA [K01981]
* 111829250: 5S ribosomal RNA [K01981]
* 111829254: 5S ribosomal RNA [K01981]
* 111829255: 5S ribosomal RNA [K01981]
* 111829256: 5S ribosomal RNA [K01981]
* 111829258: 5S ribosomal RNA [K01981]
* 111829261: 5S ribosomal RNA [K01981]
* 111829262: 5S ribosomal RNA [K01981]
* 111829264: 5S ribosomal RNA [K01981]
* 111829265: 5S ribosomal RNA [K01981]
* 111829268: 5S ribosomal RNA [K01981]
* 111829271: 5S ribosomal RNA [K01981]
* 111829273: 5S ribosomal RNA [K01981]
* 111829276: 5S ribosomal RNA [K01981]
* 111829278: 5S ribosomal RNA [K01981]
* 111829281: 5S ribosomal RNA [K01981]
* 111829282: 5S ribosomal RNA [K01981]
* 111829284: 5S ribosomal RNA [K01981]
* 111829288: 5S ribosomal RNA [K01981]
* 111829340: 5S ribosomal RNA [K01981]
* 111829423: 5S ribosomal RNA [K01981]
* 111830764: 5S ribosomal RNA [K01981]
* 111830805: 5S ribosomal RNA [K01981]
* 111830816: 5S ribosomal RNA [K01981]
* 111832214: 5S ribosomal RNA [K01981]
* 111829019: 5.8S ribosomal RNA [K01986]
* 111832249: 5.8S ribosomal RNA [K01986]
* rrnS (40490694): small subunit ribosomal RNA [K26193]
* rrnL (40490695): large subunit ribosomal RNA [K26194]
* rrn5 (40490693): 5S ribosomal RNA [K28346]
* rrn16S (25194331): 16S ribosomal RNA [K26195]
* rrn16S (25194360): 16S ribosomal RNA [K26195]
* rrn23S (25194334): 23S ribosomal RNA [K26196]
* rrn23S (25194357): 23S ribosomal RNA [K26196]
* rrn5S (25194336): 5S ribosomal RNA [K28351]
* rrn5S (25194355): 5S ribosomal RNA [K28351]
* rrn4.5S (25194335): 4.5S ribosomal RNA [K01984]
* rrn4.5S (25194356): 4.5S ribosomal RNA [K01984]
* 17892274: 40S ribosomal protein Sa-2 [K02998]
* 17896426: 40S ribosomal protein Sa-1 [K02998]
* 17885129: 40S ribosomal protein S2-4 [K02981]
* 17887715: 40S ribosomal protein S2-3 [K02981]
* 17894905: 40S ribosomal protein S2-2 [K02981]
* 17899985: 40S ribosomal protein S2-2 [K02981]
* 17880078: 40S ribosomal protein S3-3 [K02985]
* 17884705: 40S ribosomal protein S3-2 [K02985]
* 17888616: 40S ribosomal protein S3-2 [K02985]
* 17880865: 40S ribosomal protein S3a-2 [K02984]
* 17893474: 40S ribosomal protein S3a-1 [K02984]
* 17877305: 40S ribosomal protein S4-3 [K02987]
* 17882877: 40S ribosomal protein S4-3 [K02987]
* 17892715: 40S ribosomal protein S4-1 [K02987]
* 17889637: 40S ribosomal protein S5-1 [K02989]
* 17892284: 40S ribosomal protein S5-2 [K02989]
* 17879336: 40S ribosomal protein S6-1 [K02991]
* 17884033: 40S ribosomal protein S6-2 [K02991]
* 17881609: 40S ribosomal protein S7-3 [K02993]
* 17893700: 40S ribosomal protein S7-2 [K02993]
* 17900738: 40S ribosomal protein S7-1 [K02993]
* 17874611: 40S ribosomal protein S8-2 [K02995]
* 17882837: 40S ribosomal protein S8-1 [K02995]
* 17879402: 40S ribosomal protein S9-2 [K02997]
* 17882838: 40S ribosomal protein S9-1 [K02997]
* 17875695: 40S ribosomal protein S10-3 [K02947]
* 17879068: 40S ribosomal protein S10-1 [K02947]
* 17879488: 40S ribosomal protein S10-2 [K02947]
* 17878743: 40S ribosomal protein S11-3 [K02949]
* 17883894: 40S ribosomal protein S11-3 [K02949]
* 17885464: 40S ribosomal protein S11-1 [K02949]
* 17889584: 40S ribosomal protein S11-3 [K02949]
* 17890113: 40S ribosomal protein S12-2 [K02951]
* 17899017: 40S ribosomal protein S12-1 [K02951]
* 17879353: 40S ribosomal protein S13-2 [K02953]
* 17882138: 40S ribosomal protein S13-2 [K02953]
* 17885593: 40S ribosomal protein S13-1 [K02953]
* 17885361: 40S ribosomal protein S14-3 [K02955]
* 17889355: 40S ribosomal protein S14-2 [K02955]
* 17890738: 40S ribosomal protein S14-3 [K02955]
* 17892264: 40S ribosomal protein S14-2 [K02955]
* 17874977: 40S ribosomal protein S15-6 [K02958]
* 17874983: 40S ribosomal protein S15-5 [K02958]
* 17881539: 40S ribosomal protein S15-4 [K02958]
* 17881800: 40S ribosomal protein S15-3 [K02958]
* 17882798: 40S ribosomal protein S15-2 [K02958]
* 17897041: 40S ribosomal protein S15-1 [K02958]
* 111831387: 40S ribosomal protein S15a-2 [K02957]
* 17876485: 40S ribosomal protein S15a-1 [K02957]
* 17880156: 40S ribosomal protein S15a-5 [K02957]
* 17885849: 40S ribosomal protein S15a-1 [K02957]
* 17889015: 40S ribosomal protein S15a isoform X1 [K02957]
* 17898501: 40S ribosomal protein S15a-1 [K02957]
* 17879439: 40S ribosomal protein S16-3 [K02960]
* 17883415: 40S ribosomal protein S16-3 [K02960]
* 17891513: 40S ribosomal protein S16-1 [K02960]
* 17883292: 40S ribosomal protein S17-4 [K02962]
* 17883480: 40S ribosomal protein S17-4 [K02962]
* 17891807: 40S ribosomal protein S17-4 [K02962]
* 17881997: 40S ribosomal protein S18 [K02964]
* 17897015: 40S ribosomal protein S18 [K02964]
* 17898885: 40S ribosomal protein S18 [K02964]
* 17876780: 40S ribosomal protein S19-3 [K02966]
* 17882989: 40S ribosomal protein S19-2 [K02966]
* 17892807: 40S ribosomal protein S19-1 [K02966]
* 17876835: 40S ribosomal protein S20-1 [K02969]
* 17882880: 40S ribosomal protein S20-1 [K02969]
* 17886712: 40S ribosomal protein S20-2 [K02969]
* 17882836: 40S ribosomal protein S21-2 [K02971]
* 17887309: uncharacterized protein LOC17887309 [K02971]
* 17887403: 40S ribosomal protein S21-2 [K02971]
* 17881362: 40S ribosomal protein S23-2 [K02973]
* 17892513: 40S ribosomal protein S23-2 [K02973]
* 17882975: 40S ribosomal protein S24-2 [K02974]
* 17891073: 40S ribosomal protein S24-1 [K02974]
* 17878942: 40S ribosomal protein S25-3 [K02975]
* 17878966: 40S ribosomal protein S25-4 [K02975]
* 17888849: 40S ribosomal protein S25-2 [K02975]
* 17884748: 40S ribosomal protein S26-3 [K02976]
* 17889722: 40S ribosomal protein S26-1 [K02976]
* 17890313: 40S ribosomal protein S26-1 [K02976]
* 17874559: 40S ribosomal protein S27-2 [K02978]
* 17874567: 40S ribosomal protein S27-2 [K02978]
* 17886439: 40S ribosomal protein S27-2 [K02978]
* 17890516: 40S ribosomal protein S27-2 [K02978]
* 17886970: ubiquitin-40S ribosomal protein S27a-2 [K02977]
* 17889181: ubiquitin-40S ribosomal protein S27a-2 [K02977]
* 17897374: ubiquitin-40S ribosomal protein S27a-1 [K02977]
* 111831510: 40S ribosomal protein S28-1 [K02979]
* 17883317: 40S ribosomal protein S28-1 [K02979]
* 17893032: 40S ribosomal protein S28-1 [K02979]
* 111829544: 40S ribosomal protein S29 [K02980]
* 111829755: 40S ribosomal protein S29-like [K02980]
* 111830731: 40S ribosomal protein S29 [K02980]
* 111829583: 40S ribosomal protein S30 [K02983]
* 111831252: 40S ribosomal protein S30 [K02983]
* 111831508: 40S ribosomal protein S30 [K02983]
* 17893763: receptor for activated C kinase 1C [K14753]
* 17899932: receptor for activated C kinase 1A [K14753]
* 17900569: receptor for activated C kinase 1B [K14753]
* 17874476: 30S ribosomal protein S1, chloroplastic [K02945]
* 17894320: uncharacterized protein LOC17894320 [K02945]
* 17892487: ribosomal protein S2, mitochondrial [K02967]
* rps2 (25194255): ribosomal protein S2 [K02967]
* rps3 (25194320): ribosomal protein S3 [K02982]
* rps3 (40490648): ribosomal protein S3 [K02982]
* rps4 (25194277): ribosomal protein S4 [K02986]
* rps4 (40490679): ribosomal protein S4 [K02986]
* 17888773: 30S ribosomal protein S5, chloroplastic [K02988]
* 17896614: uncharacterized protein LOC17896614 [K02988]
* 17891080: uncharacterized protein LOC17891080 [K02990]
* 17896416: 30S ribosomal protein S6 alpha, chloroplastic [K02990]
* rps7 (25194329): ribosomal protein S7 [K02992]
* rps7 (25194362): ribosomal protein S7 [K02992]
* rps7 (40490681): ribosomal protein S7 [K02992]
* rps8 (25194317): ribosomal protein S8 [K02994]
* 17885883: uncharacterized protein LOC17885883 [K02996]
* 17894074: 30S ribosomal protein S9, chloroplastic [K02996]
* 17891862: 40S ribosomal protein S10, mitochondrial [K02946]
* 17893138: 30S ribosomal protein S10, chloroplastic [K02946]
* rps11 (25194315): ribosomal protein S11 [K02948]
* rps12 (25194306): ribosomal protein S12 [K02950]
* rps12 (25194369): ribosomal protein S12 [K02950]
* rps12 (40490673): ribosomal protein S12 [K02950]
* 17884382: 30S ribosomal protein S13, chloroplastic [K02952]
* 17894186: small ribosomal subunit protein S13, mitochondrial [K02952]
* 17888814: uncharacterized protein LOC17888814 [K02954]
* rps14 (25194272): ribosomal protein S14 [K02954]
* rps15 (25194351): ribosomal protein S15 [K02956]
* 17876938: 30S ribosomal protein S16-2, chloroplastic/mitochondrial [K02959]
* 17880823: 30S ribosomal protein S16-1, chloroplastic [K02959]
* rps16 (25194244): ribosomal protein S16 [K02959]
* 17895137: 30S ribosomal protein S17, chloroplastic [K02961]
* 17896963: uncharacterized protein LOC17896963 [K02961]
* rps18 (25194304): ribosomal protein S18 [K02963]
* 17876476: 40S ribosomal protein S19, mitochondrial [K02965]
* rps19 (25194322): ribosomal protein S19 [K02965]
* 17893401: 30S ribosomal protein S20, chloroplastic [K02968]
* 17887041: uncharacterized protein LOC17887041 [K02970]
* 17900486: uncharacterized protein LOC17900486 [K17402]
* 17900572: uncharacterized protein LOC17900572 [K17408]
* 17874604: uncharacterized protein LOC17874604 [K17411]
* 17898774: uncharacterized protein LOC17898774 [K17411]
* 17890572: uncharacterized protein LOC17890572 [K17413]
* 17875799: uncharacterized protein LOC17875799 [K27351]
* 17886026: 30S ribosomal protein 2, chloroplastic [K28431]
* 17882895: 30S ribosomal protein 3-2, chloroplastic [K19032]
* 17894708: 30S ribosomal protein 3-1, chloroplastic [K19032]
* 17888372: 30S ribosomal protein S31, chloroplastic [K19033]
* 17888518: 30S ribosomal protein S31, mitochondrial [K19033]
* 17876235: 60S ribosomal protein L3-1 [K02925]
* 17896190: 60S ribosomal protein L3-2 [K02925]
* 17898016: 60S ribosomal protein L3-1 [K02925]
* 17883082: 60S ribosomal protein L4-2 [K02930]
* 17893357: 60S ribosomal protein L4-1 [K02930]
* 17878374: 60S ribosomal protein L5-1 isoform X2 [K02932]
* 17879398: 60S ribosomal protein L5-1 [K02932]
* 17893090: 60S ribosomal protein L5-2 [K02932]
* 17890538: 60S ribosomal protein L6-1 [K02934]
* 17894628: 60S ribosomal protein L6-3 [K02934]
* 17899604: 60S ribosomal protein L6-1 [K02934]
* 111830697: 60S ribosomal protein L7-2 [K02937]
* 17888397: 60S ribosomal protein L7-3 [K02937]
* 17894682: 60S ribosomal protein L7-1 [K02937]
* 17879900: 60S ribosomal protein L7a-2 [K02936]
* 17886619: 60S ribosomal protein L7a-2 [K02936]
* 17887941: 60S ribosomal protein L7a-1 [K02936]
* 17879690: 60S ribosomal protein L8-3 [K02938]
* 17885192: 60S ribosomal protein L8-2 [K02938]
* 17892984: 60S ribosomal protein L8-1 [K02938]
* 111828615: 60S ribosomal protein L9-1 [K02940]
* 17882856: 60S ribosomal protein L9-1 [K02940]
* 17895003: 60S ribosomal protein L10-3 [K02866]
* 17899899: 60S ribosomal protein L10-1 [K02866]
* 17881555: 60S ribosomal protein L10a-3 [K02865]
* 17889986: 60S ribosomal protein L10a-2 [K02865]
* 17898473: 60S ribosomal protein L10a-1 [K02865]
* 17875554: 60S ribosomal protein L11-1 [K02868]
* 17879472: 60S ribosomal protein L11-1 isoform X1 [K02868]
* 17887163: 60S ribosomal protein L11-1 [K02868]
* 17877261: 60S ribosomal protein L12-3 [K02870]
* 17885298: 60S ribosomal protein L12-2 [K02870]
* 17890406: 60S ribosomal protein L12-2 [K02870]
* 17884017: 60S ribosomal protein L13-3 [K02873]
* 17887260: 60S ribosomal protein L13-1 [K02873]
* 17876538: 60S ribosomal protein L13a-4 [K02872]
* 17878053: 60S ribosomal protein L13a-3 [K02872]
* 17890740: 60S ribosomal protein L13a-1 [K02872]
* 17893516: 60S ribosomal protein L13a-2 [K02872]
* 17875277: 60S ribosomal protein L14-2 [K02875]
* 17880736: 60S ribosomal protein L14-2 [K02875]
* 17893137: 60S ribosomal protein L14-1 [K02875]
* 17877820: 60S ribosomal protein L15-2 [K02877]
* 17878894: 60S ribosomal protein L15-2 [K02877]
* 17895914: 60S ribosomal protein L17-2 [K02880]
* 17897470: 60S ribosomal protein L17-1 [K02880]
* 17883027: 60S ribosomal protein L18-3 [K02883]
* 17892434: 60S ribosomal protein L18-3 [K02883]
* 111832537: 60S ribosomal protein L18a-1 [K02882]
* 17889905: 60S ribosomal protein L18a-2 [K02882]
* 17891732: 60S ribosomal protein L18a-3 [K02882]
* 17898842: 60S ribosomal protein L18a-like protein [K02882]
* 17900108: 60S ribosomal protein L18a-like protein isoform X1 [K02882]
* 17877693: 60S ribosomal protein L19-1 isoform X1 [K02885]
* 17881731: 60S ribosomal protein L19-3 [K02885]
* 17891585: 60S ribosomal protein L19-2 [K02885]
* 17896885: 60S ribosomal protein L19-1 [K02885]
* 17894860: 60S ribosomal protein L21-1 [K02889]
* 17896474: 60S ribosomal protein L21-1 [K02889]
* 17897311: 60S ribosomal protein L21-1 [K02889]
* 17900393: 60S ribosomal protein L21-1 [K02889]
* 17882516: 60S ribosomal protein L22-2 [K02891]
* 17893157: 60S ribosomal protein L22-2 [K02891]
* 17889303: 60S ribosomal protein L23 [K02894]
* 17891451: 60S ribosomal protein L23 [K02894]
* 17898969: 60S ribosomal protein L23 [K02894]
* 17884960: 60S ribosomal protein L23a-2 [K02893]
* 17889726: 60S ribosomal protein L23a-1 [K02893]
* 17885338: 60S ribosomal protein L24-2 [K02896]
* 17888062: probable ribosome biogenesis protein RLP24 [K02896]
* 17889146: 60S ribosomal protein L24-1 [K02896]
* 17875772: 60S ribosomal protein L26-2 [K02898]
* 17885185: 60S ribosomal protein L26-1 [K02898]
* 17878456: 60S ribosomal protein L27-3 [K02901]
* 17887604: 60S ribosomal protein L27-1 [K02901]
* 17893363: 60S ribosomal protein L27-2 [K02901]
* 17894845: 60S ribosomal protein L27a-3 [K02900]
* 17898465: 60S ribosomal protein L27a-2 [K02900]
* 17880826: 60S ribosomal protein L28-2 [K02903]
* 17890846: 60S ribosomal protein L28-1 [K02903]
* 111831694: 60S ribosomal protein L29-2 [K02905]
* 17890609: 60S ribosomal protein L29-1 [K02905]
* 111831388: putative 60S ribosomal protein L30-1 [K02908]
* 17892383: putative 60S ribosomal protein L30-1 [K02908]
* 17895513: 60S ribosomal protein L30-2 [K02908]
* 111831083: 60S ribosomal protein L31-3 [K02910]
* 17878413: 60S ribosomal protein L31-3 [K02910]
* 17879485: 60S ribosomal protein L31-1 [K02910]
* 17891779: 60S ribosomal protein L31-1 [K02910]
* 17875328: 60S ribosomal protein L32-1 [K02912]
* 17877649: 60S ribosomal protein L32-1 [K02912]
* 17879491: 60S ribosomal protein L32-1 [K02912]
* 17885222: 60S ribosomal protein L34-3 [K02915]
* 17895454: 60S ribosomal protein L34-2 [K02915]
* 17898606: 60S ribosomal protein L34-1 [K02915]
* 17881253: 60S ribosomal protein L35-4 [K02918]
* 17885730: 60S ribosomal protein L35-1 [K02918]
* 17888935: 60S ribosomal protein L35-2 [K02918]
* 17893583: 60S ribosomal protein L35-1 [K02918]
* 111828593: 60S ribosomal protein L35a-1 [K02917]
* 111831950: 60S ribosomal protein L35a-3 [K02917]
* 17886574: 60S ribosomal protein L35a-4 [K02917]
* 17881559: 60S ribosomal protein L36-3 [K02920]
* 17885656: 60S ribosomal protein L36-2 [K02920]
* 17888640: 60S ribosomal protein L36-2 [K02920]
* 17893354: 60S ribosomal protein L37-3 [K02922]
* 17896724: 60S ribosomal protein L37-3 [K02922]
* 17899262: 60S ribosomal protein L37-1 [K02922]
* 17886234: 60S ribosomal protein L37a-2 [K02921]
* 17887653: 60S ribosomal protein L37a-1 [K02921]
* 17891044: 60S ribosomal protein L37a-1 [K02921]
* 17886810: 60S ribosomal protein L38 [K02923]
* 17888768: 60S ribosomal protein L38 [K02923]
* 111829274: 60S ribosomal protein L39-1 [K02924]
* 17888835: 60S ribosomal protein L39-1 [K02924]
* 17892701: 60S ribosomal protein L39-2 [K02924]
* 17885842: ubiquitin-60S ribosomal protein L40-2 [K02927]
* 17889994: ubiquitin-60S ribosomal protein L40 [K02927]
* 17877817: 60S ribosomal protein L36a [K02929]
* 17891673: 60S ribosomal protein L36a [K02929]
* 17887867: 60S acidic ribosomal protein P0-1 [K02941]
* 17890687: 60S acidic ribosomal protein P0-3 [K02941]
* 17891942: 60S acidic ribosomal protein P0-3 [K02941]
* 17875143: 60S acidic ribosomal protein P1-3 [K02942]
* 17900087: 60S acidic ribosomal protein P1-3 [K02942]
* 17874494: 60S acidic ribosomal protein P2-4 [K02943]
* 17878715: 60S acidic ribosomal protein P2-5 [K02943]
* 17885050: 60S acidic ribosomal protein P2-3 [K02943]
* 17887458: 60S acidic ribosomal protein P2-4 [K02943]
* 17888725: 60S acidic ribosomal protein P2-1 [K02943]
* 17889323: 60S acidic ribosomal protein P2-2 [K02943]
* 111830557: 60S acidic ribosomal protein P3-2 [K28397]
* 17878454: 60S acidic ribosomal protein P3-1 [K28397]
* 17887049: 50S ribosomal protein L1, chloroplastic [K02863]
* rpl2 (25194323): ribosomal protein L2 [K02886]
* rpl2 (25194368): ribosomal protein L2 [K02886]
* 17889639: 50S ribosomal protein L3-1, chloroplastic [K02906]
* 17893487: 50S ribosomal protein L3-2, chloroplastic [K02906]
* 17892311: uncharacterized protein LOC17892311 [K02926]
* 17897884: 50S ribosomal protein L4, chloroplastic [K02926]
* 17883271: 50S ribosomal protein L5, chloroplastic [K02931]
* 17893701: uncharacterized protein LOC17893701 [K02933]
* 17899435: 50S ribosomal protein L6, chloroplastic [K02933]
* 17875069: uncharacterized protein LOC17875069 [K02939]
* 17885538: 50S ribosomal protein L9, chloroplastic [K02939]
* 17884207: 50S ribosomal protein L10, chloroplastic [K02864]
* 17890758: 50S ribosomal protein L10, chloroplastic [K02864]
* 17878723: 54S ribosomal protein L19, mitochondrial [K02867]
* 17897227: 50S ribosomal protein L11, chloroplastic [K02867]
* 17878328: uncharacterized protein LOC17878328 [K02935]
* 17878918: uncharacterized protein LOC17878918 [K02935]
* 17884897: 50S ribosomal protein L12-1, chloroplastic [K02935]
* 17884959: 50S ribosomal protein L12-3, chloroplastic [K02935]
* 17887479: LOW QUALITY PROTEIN: 50S ribosomal protein L12-2, chloroplastic [K02935]
* 17893505: uncharacterized protein LOC17893505 [K02935]
* 17894947: uncharacterized protein LOC17894947 [K02935]
* 17890989: uncharacterized protein LOC17890989 [K02871]
* 17894884: 50S ribosomal protein L13, chloroplastic [K02871]
* 17876989: 50S ribosomal protein HLP, mitochondrial isoform X2 [K02874]
* 17900435: 50S ribosomal protein HLL, mitochondrial isoform X2 [K02874]
* rpl14 (25194318): ribosomal protein L14 [K02874]
* 17875129: uncharacterized protein LOC17875129 [K02876]
* 17887483: 50S ribosomal protein L15, chloroplastic [K02876]
* 111831021: uncharacterized protein LOC111831021 [K02878]
* rpl16 (25194319): ribosomal protein L16 [K02878]
* rpl16 (40490649): ribosomal protein L16 [K02878]
* 17874630: uncharacterized protein LOC17874630 [K02879]
* 17882399: uncharacterized protein LOC17882399 [K02879]
* 17886021: 50S ribosomal protein L17, chloroplastic [K02879]
* 17891292: uncharacterized protein LOC17891292 [K02881]
* 17892733: uncharacterized protein LOC17892733 [K02881]
* 17898093: 50S ribosomal protein L18, chloroplastic [K02881]
* 17877120: 50S ribosomal protein L19-2, chloroplastic [K02884]
* 17879389: 50S ribosomal protein L19-1, chloroplastic [K02884]
* 17900519: uncharacterized protein LOC17900519 [K02887]
* rpl20 (25194305): ribosomal protein L20 [K02887]
* 17878654: 50S ribosomal protein L21, mitochondrial [K02888]
* 17899657: 50S ribosomal protein L21, chloroplastic [K02888]
* 17877956: uncharacterized protein LOC17877956 [K02890]
* 17899860: uncharacterized protein LOC17899860 [K02890]
* rpl22 (25194321): ribosomal protein L22 [K02890]
* 111829289: uncharacterized protein LOC111829289 [K02892]
* rpl23 (25194324): ribosomal protein L23 [K02892]
* rpl23 (25194367): ribosomal protein L23 [K02892]
* 17876183: 50S ribosomal protein L24, chloroplastic [K02895]
* 17882148: uncharacterized protein LOC17882148 [K02895]
* 17876135: uncharacterized protein LOC17876135 [K02897]
* 17880845: uncharacterized protein LOC17880845 [K02897]
* 17881039: 50S ribosomal protein L27, chloroplastic [K02899]
* 17881953: uncharacterized protein LOC17881953 [K02899]
* 17877955: uncharacterized protein LOC17877955 [K02902]
* 17889012: 50S ribosomal protein L28, chloroplastic [K02902]
* 17898592: 50S ribosomal protein L28, chloroplastic [K02902]
* 17876795: 50S ribosomal protein L29, chloroplastic [K02904]
* 17877253: uncharacterized protein LOC17877253 [K02907]
* 17894414: 50S ribosomal protein L31, chloroplastic [K02909]
* 17895206: uncharacterized protein LOC17895206 [K02911]
* 17897031: uncharacterized protein LOC17897031 [K02911]
* rpl32 (25194341): ribosomal protein L32 [K02911]
* 111830057: uncharacterized protein LOC111830057 [K02913]
* 17892989: uncharacterized protein LOC17892989 [K02913]
* rpl33 (25194303): ribosomal protein L33 [K02913]
* 17893605: uncharacterized protein LOC17893605 [K02914]
* 17897411: 50S ribosomal protein L34, chloroplastic [K02914]
* 17890166: 50S ribosomal protein L35, chloroplastic [K02916]
* 17882527: uncharacterized protein LOC17882527 [K02919]
* rpl36 (25194316): ribosomal protein L36 [K02919]
* 17880893: 39S ribosomal protein L41-A, mitochondrial [K17422]
* 17884494: 39S ribosomal protein L41-A, mitochondrial [K17422]
* 17886539: 54S ribosomal protein L51, mitochondrial [K17424]
* 17881528: 39S ribosomal protein L45, mitochondrial isoform X1 [K17426]
* 17897322: 39S ribosomal protein L46, mitochondrial [K17427]
* 17886962: 39S ribosomal protein L47, mitochondrial [K17428]
* 17881033: uncharacterized protein LOC17881033 [K17434]
* 17893065: uncharacterized protein LOC17893065 [K17435]
* 17894585: peptidyl-tRNA hydrolase ICT1, mitochondrial [K15033; EC 3.1.1.29]
* 17886277: 50S ribosomal protein 5, chloroplastic [K19034]
* 17882254: LOW QUALITY PROTEIN: 50S ribosomal protein 6, chloroplastic [K19035]

This pathway is Ribosome - Capsella rubella (pink shepherd's-purse).
KEGG pathway crb03010
Class: Genetic Information Processing > Translation
